A KEGG organism pathway
Organism: Prevotella histicola (Prokaryotes > Bacteria > Bacteroidota > Prevotella)
Projected from a reference pathway through KEGG orthologs, so not all of it need apply to this organism.
Only part of this genome's gene assignments is listed here.

Reactions
Glutathione => Glutathione disulfide. Hydrogen peroxide + 2 Glutathione <=> Glutathione disulfide + 2 H2O (R00274, EC 1.11.1.9). Catalysed by glutathione peroxidase: J5A62_02955, J5A62_04065, J5A62_08075.

This pathway is Glutathione metabolism - Prevotella histicola.
KEGG pathway phis00480
Class: Metabolism > Metabolism of other amino acids
